One subsystem of AGORA2 Enterococcus pallens ATCC BAA 351, a genome-scale metabolic model of Enterococcus pallens ATCC BAA 351, version 2.01: 18 reactions and 5 genes.

1. Hydrolysis of L-alanyl-L-aspartate, EC 3.4.11.23
   L-alanyl-L-aspartate + Water <=> L-alanine + L-aspartate  (cytosol)
   Genes: (I588_RS04835 or I588_RS14965) or (I588_RS15160 or I588_RS04425 or I588_RS04410)

2. Hydrolysis of L-alanyl-L-glutamine, EC 3.4.11.23
   L-alanyl-L-glutamine + Water <=> L-alanine + L-glutamine  (cytosol)
   Genes: (I588_RS14965 or I588_RS04835) or (I588_RS04410 or I588_RS15160 or I588_RS04425)

3. Hydrolysis of L-alanyl-L-glutamate, EC 3.4.11.23
   L-alanyl-L-glutamate + Water <=> L-alanine + L-glutamate  (cytosol)
   Genes: (I588_RS14965 or I588_RS04835) or (I588_RS04425 or I588_RS15160 or I588_RS04410)

4. Hydrolysis of L-alanylglycine, EC 3.4.11.23
   L-alanylglycine + Water <=> L-alanine + Glycine  (cytosol)
   Genes: (I588_RS04835 or I588_RS14965) or (I588_RS04410 or I588_RS15160 or I588_RS04425)

5. Hydrolysis of L-alanyl-L-histidine, EC 3.4.11.23
   L-alanyl-L-histidine + Water <=> L-alanine + L-histidine  (cytosol)
   Genes: (I588_RS14965 or I588_RS04835) or (I588_RS04410 or I588_RS15160 or I588_RS04425)

6. Hydrolysis of L-alanyl-L-leucine, EC 3.4.11.23
   L-alanyl-L-leucine + Water <=> L-alanine + L-leucine  (cytosol)
   Genes: (I588_RS04835 or I588_RS14965) or (I588_RS04410 or I588_RS15160 or I588_RS04425)

7. Hydrolysis of L-alanyl-L-threonine, EC 3.4.11.23
   L-alanyl-L-threonine + Water <=> L-alanine + L-threonine  (cytosol)
   Genes: (I588_RS14965 or I588_RS04835) or (I588_RS04410 or I588_RS04425 or I588_RS15160)

8. Hydrolysis of L-methionyl-L-alanine, EC 3.4.11.23
   Water + L-methionyl-L-alanine <=> L-alanine + L-methionine  (cytosol)
   Genes: (I588_RS14965 or I588_RS04835) or (I588_RS04410 or I588_RS04425 or I588_RS15160)

9. Hydrolysis of Glycyl-L-methionine, EC 3.4.11.23
   Glycyl-L-methionine + Water <=> Glycine + L-methionine  (cytosol)
   Genes: (I588_RS14965 or I588_RS04835) or (I588_RS04410 or I588_RS15160 or I588_RS04425)

10. Hydrolysis of Glycyl-L-asparagine, EC 3.4.11.23
   Glycyl-L-asparagine + Water <=> L-asparagine + Glycine  (cytosol)
   Genes: (I588_RS04835 or I588_RS14965) or (I588_RS04410 or I588_RS15160 or I588_RS04425)

11. Hydrolysis of Glycyl-L-aspartate, EC 3.4.11.23
   Glycyl-L-aspartate + Water <=> L-aspartate + Glycine  (cytosol)
   Genes: (I588_RS04835 or I588_RS14965) or (I588_RS04425 or I588_RS15160 or I588_RS04410)

12. Hydrolysis of Glycyl-L-glutamine, EC 3.4.11.23
   Glycyl-L-glutamine + Water <=> L-glutamine + Glycine  (cytosol)
   Genes: (I588_RS14965 or I588_RS04835) or (I588_RS04410 or I588_RS15160 or I588_RS04425)

13. Hydrolysis of Glycyl-L-glutamate, EC 3.4.11.23
   Glycyl-L-glutamate + Water <=> L-glutamate + Glycine  (cytosol)
   Genes: (I588_RS14965 or I588_RS04835) or (I588_RS04410 or I588_RS04425 or I588_RS15160)

14. Hydrolysis of Glycylleucine, EC 3.4.11.2
   Glycylleucine + Water <=> Glycine + L-leucine  (cytosol)
   Genes: (I588_RS04835 or I588_RS14965) or (I588_RS04410 or I588_RS04425 or I588_RS15160)

15. Hydrolysis of Glycylphenylalanine, EC 3.4.11.2
   Glycylphenylalanine + Water <=> Glycine + L-phenylalanine  (cytosol)
   Genes: (I588_RS14965 or I588_RS04835) or (I588_RS04425 or I588_RS15160 or I588_RS04410)

16. Hydrolysis of Prolylglycine, EC 3.4.13.18
   Glycylproline + Water <=> Glycine + L-proline  (cytosol)
   Genes: (I588_RS04835 or I588_RS14965) or (I588_RS15160 or I588_RS04425 or I588_RS04410)

17. Hydrolysis of Glycyl-L-tyrosine, EC 3.4.11.23
   Glycyl-L-tyrosine + Water <=> Glycine + L-tyrosine  (cytosol)
   Genes: (I588_RS04835 or I588_RS14965) or (I588_RS04410 or I588_RS15160 or I588_RS04425)

18. Gly-Cys aminopeptidase
   Gly-Cys + Water => L-cysteine + Glycine  (cytosol)
   Genes: (I588_RS14965 or I588_RS04835) or (I588_RS04410 or I588_RS04425 or I588_RS15160)

Subsystem: Peptide metabolism